KBase model GCF_000018305.1: Exchange and demand reactions
Organism: Caldivirga maquilingensis IC-167
62 reactions.

Boundary reactions, extracellular space, leaves the system: Arsenate; Gly-Gln; CO2; Vitamin B12r; Gly-Tyr; Gly-Phe; Riboflavin; Amylotriose; ala-L-asp-L; Gly-Cys; Thiamin; ala-L-glu-L; Gly-Leu; Cytosine; Hg2+; D-Mannose; gly-glu-L; met-L-ala-L; Maltose; HYXN; Ala-His; Uracil; Gly-Met; Cys-Gly; Maltohexaose; ala-L-Thr-L; Fe(III)dicitrate; Ala-Gln; Cd2+; Arsenite; Cbl; L-alanylglycine; Ala-Leu; gly-pro-L; gly-asn-L; gly-asp-L; PPi; L-Arabinose; Pb; Citrate; Vitamin B12; L-Proline; Allantoin.

Boundary reactions, extracellular space, both ways: Co2+; Mg; Mn2+; Cl-; Zn2+; fe3; D-Glucose; NH3; Na+; Phosphate; Ca2+; K+; O2; H+; H2O; Cu2+; Sulfate.

Boundary reactions, cytosol, leaves the system: glycogen(n-1); Biomass.